MapMan bin: Cellular respiration > oxidative phosphorylation > cytochrome c oxidase complex > accessory assembly components > component COX17
Species: Spirodela polyrhiza
Database: MapMan bin assignment (MapMan store resource 545)
Identifier: 2.4.5.3.5
Parent bin: Cellular respiration > oxidative phosphorylation > cytochrome c oxidase complex > accessory assembly components

Genes assigned to this bin (1):
- spipo12g0045700
